Organism: Cephalopterus ornatus. Proteins placed by automatic annotation (unreviewed entries).

Member: alkylglycerone-phosphate synthase (EC 2.5.1.26). Genes: Agps_1 (CEPORN_R03311, A0A7K5UHF0), Agps_2 (CEPORN_R03312, A0A7K5UHG2), Agps_0 (CEPORN_R03309, A0A7K5UK14)
  a long chain fatty alcohol + a 1-acylglycerone 3-phosphate = a 1-O-alkylglycerone 3-phosphate + a long-chain fatty acid + H(+) [RHEA:36171]

Pathway: ether lipid biosynthesis (glycerolipid metabolism) in Cephalopterus ornatus.
